Organism: Leptospira ellinghausenii. Proteins placed by automatic annotation (unreviewed entries).

Sub-pathway: L-glutamate 5-semialdehyde from L-glutamate
Step 1 of 2: glutamate 5-kinase (EC 2.7.2.11). Genes: proB (LPTSP2_13160, A0A2P2DBL1)
  L-glutamate + ATP = L-glutamyl 5-phosphate + ADP [RHEA:14877]
Step 2 of 2: glutamate-5-semialdehyde dehydrogenase (EC 1.2.1.41). Genes: proA (LPTSP2_13170, A0A2P2DBL0)
  L-glutamate 5-semialdehyde + phosphate + NADP(+) = L-glutamyl 5-phosphate + NADPH + H(+) [RHEA:19541]

Sub-pathway: L-proline from L-glutamate 5-semialdehyde
Step 1 of 1: pyrroline-5-carboxylate reductase (EC 1.5.1.2). Genes: proC (LPTSP2_02510, A0A2P2D8P8)
  L-proline + NADP(+) = (S)-1-pyrroline-5-carboxylate + NADPH + 2 H(+) [RHEA:14109]
  L-proline + NAD(+) = (S)-1-pyrroline-5-carboxylate + NADH + 2 H(+) [RHEA:14105]

Pathway: L-proline biosynthesis (amino-acid biosynthesis) in Leptospira ellinghausenii.
